Glycolysis/gluconeogenesis in Brachyspira aalborgi PC5587 u
Subsystem of AGORA2 Brachyspira aalborgi PC5587 u, a genome-scale metabolic model of Brachyspira aalborgi PC5587 u, version 2.01. It holds 28 reactions and 27 genes.

- H2O + Salicin 6-phosphate → 2-(Hydroxymethyl)phenol + D-Glucose 6-phosphate in the cytosol. 6-phospho-beta-glucosidase (EC 3.2.1.86), encoded by Brachyspira_aalborgi_PC5587_u__.RAST.CDS.1247.
- D-Glucose 6-phosphate ⇌ beta-D-glucose 6-phosphate in the cytosol. alpha-D-Glucose 6-phosphate ketol-isomerase (EC 5.3.1.9), encoded by Brachyspira_aalborgi_PC5587_u__.RAST.CDS.2467.
- beta-D-glucose 6-phosphate ⇌ D-Fructose 6-phosphate in the cytosol. beta-D-Glucose 6-phosphate ketol-isomerase (EC 5.3.1.9), encoded by Brachyspira_aalborgi_PC5587_u__.RAST.CDS.2467.
- ATP + D-Fructose 6-phosphate → ADP + D-Fructose 1,6-bisphosphate + H+ in the cytosol. Phosphofructokinase (EC 2.7.1.11), encoded by Brachyspira_aalborgi_PC5587_u__.RAST.CDS.2409.
- D-Fructose 1,6-bisphosphate ⇌ Dihydroxyacetone phosphate + Glyceraldehyde 3-phosphate in the cytosol. Fructose-Bisphosphate Aldolase (EC 4.1.2.13), encoded by Brachyspira_aalborgi_PC5587_u__.RAST.CDS.1497 or Brachyspira_aalborgi_PC5587_u__.RAST.CDS.888.
- Dihydroxyacetone phosphate ⇌ Glyceraldehyde 3-phosphate in the cytosol. Triose-Phosphate Isomerase (EC 5.3.1.1), encoded by Brachyspira_aalborgi_PC5587_u__.RAST.CDS.1553.
- Glyceraldehyde 3-phosphate + NAD+ + phosphate ⇌ 3-Phospho-D-glyceroyl phosphate + H+ + NADH in the cytosol. Glyceraldehyde-3-Phosphate Dehydrogenase (EC 1.2.1.12, 1.2.1.59), encoded by Brachyspira_aalborgi_PC5587_u__.RAST.CDS.2029.
- 3-Phospho-D-glycerate + ATP ⇌ 3-Phospho-D-glyceroyl phosphate + ADP in the cytosol. Phosphoglycerate Kinase (EC 2.7.2.3), encoded by Brachyspira_aalborgi_PC5587_u__.RAST.CDS.2028.
- D-Fructose 1,6-bisphosphate + H2O → D-Fructose 6-phosphate + phosphate in the cytosol. Fructose-Bisphosphatase (EC 3.1.3.11), encoded by Brachyspira_aalborgi_PC5587_u__.RAST.CDS.1930.
- D-Glucose 6-phosphate ⇌ D-Fructose 6-phosphate in the cytosol. Glucose-6-Phosphate Isomerase (EC 5.3.1.9), encoded by Brachyspira_aalborgi_PC5587_u__.RAST.CDS.2467.
- beta D-Glucose 1-phosphate ⇌ beta-D-glucose 6-phosphate in the cytosol. phosphoglucomutase (EC 5.4.2.2), encoded by Brachyspira_aalborgi_PC5587_u__.RAST.CDS.1995.
- D-Glucose 1-phosphate ⇌ D-Glucose 6-phosphate in the cytosol. Phosphoglucomutase (EC 5.4.2.2, 5.4.2.5, 5.4.2.8), encoded by Brachyspira_aalborgi_PC5587_u__.RAST.CDS.1102.
- H2O + Salicin 6-phosphate → 2-(Hydroxymethyl)phenol + beta-D-glucose 6-phosphate in the cytosol. Salicin 6 phosphate glucohydrolase (EC 3.2.1.86), encoded by Brachyspira_aalborgi_PC5587_u__.RAST.CDS.1247.
- Arbutin 6-phosphate + H2O → D-Glucose 6-phosphate + Hydroquinone in the cytosol. Arbutin 6-phosphate glucohydrolase (EC 3.2.1.86), encoded by Brachyspira_aalborgi_PC5587_u__.RAST.CDS.1247.
- Arbutin 6-phosphate + H2O → beta-D-glucose 6-phosphate + Hydroquinone in the cytosol. Arbutin 6-phosphate glucohydrolase (EC 3.2.1.86), encoded by Brachyspira_aalborgi_PC5587_u__.RAST.CDS.1247.
- Ethanol + NAD+ ⇌ Acetaldehyde + H+ + NADH in the cytosol. alcohol dehydrogenase (ethanol) (EC 1.1.1.1, 1.1.1.71), encoded by Brachyspira_aalborgi_PC5587_u__.RAST.CDS.1016 or Brachyspira_aalborgi_PC5587_u__.RAST.CDS.837 or Brachyspira_aalborgi_PC5587_u__.RAST.CDS.1129 or Brachyspira_aalborgi_PC5587_u__.RAST.CDS.1828.
- 6-Phospho-beta-D-glucosyl-(1,4)-D-glucose + H2O → D-Glucose 6-phosphate + D-glucose in the cytosol. 6-phospho-beta-glucosidase (EC 3.2.1.86), encoded by Brachyspira_aalborgi_PC5587_u__.RAST.CDS.1247.
- beta D-glucose ⇌ D-glucose in the cytosol. aldose 1-epimerase (glucose), reversible (EC 5.1.3.3), encoded by Brachyspira_aalborgi_PC5587_u__.RAST.CDS.1207.
- ATP + D-glucose → ADP + D-Glucose 6-phosphate + H+ in the cytosol. Hexokinase (D-Glucose:ATP) (EC 2.7.1.1, 2.7.1.2), encoded by Brachyspira_aalborgi_PC5587_u__.RAST.CDS.770.
- D-Glycerate 2-phosphate ⇌ H2O + Phosphoenolpyruvate in the cytosol. Enolase (EC 4.2.1.11), encoded by Brachyspira_aalborgi_PC5587_u__.RAST.CDS.647.
- ADP + H+ + Phosphoenolpyruvate → ATP + Pyruvate in the cytosol. Pyruvate Kinase (EC 2.7.1.40), encoded by Brachyspira_aalborgi_PC5587_u__.RAST.CDS.1749.
- L-lactate + NAD+ ⇌ H+ + NADH + Pyruvate in the cytosol. L-Lactate Dehydrogenase (EC 1.1.1.27), encoded by Brachyspira_aalborgi_PC5587_u__.RAST.CDS.2058 or Brachyspira_aalborgi_PC5587_u__.RAST.CDS.1525 or Brachyspira_aalborgi_PC5587_u__.RAST.CDS.433 or Brachyspira_aalborgi_PC5587_u__.RAST.CDS.1345.
- ATP + phosphate + Pyruvate → AMP + H+ + Phosphoenolpyruvate + Diphosphate in the cytosol. Pyruvate,phosphate dikinase. (EC 2.7.9.1), encoded by Brachyspira_aalborgi_PC5587_u__.RAST.CDS.1544.
- ATP + D-Glucose 1-phosphate + H+ → ADP alpha-D-glucoside(2-) + Diphosphate in the cytosol. glucose-1-phosphate adenylyltransferase (EC 2.7.7.27), encoded by Brachyspira_aalborgi_PC5587_u__.RAST.CDS.1512 and unknown gene.
- ATP + beta D-glucose → ADP + beta-D-glucose 6-phosphate + H+ in the cytosol. ATPD-glucose 6-phosphotransferase (EC 2.7.1.1), encoded by Brachyspira_aalborgi_PC5587_u__.RAST.CDS.770.
- GTP + Oxaloacetate → CO2 + GDP + Phosphoenolpyruvate in the cytosol. Phosphoenolpyruvate Carboxykinase (GTP) (EC 4.1.1.32), encoded by Brachyspira_aalborgi_PC5587_u__.RAST.CDS.1321.
- ATP + D-Tagatose 6-phosphate → ADP + H+ + D-Tagatose 1,6-biphosphate in the cytosol. Phosphofructokinase (EC 2.7.1.11), encoded by Brachyspira_aalborgi_PC5587_u__.RAST.CDS.2409.
- D-Glycerate 2-phosphate ⇌ 3-Phospho-D-glycerate in the cytosol. Phosphoglycerate Mutase (EC 5.4.2.1, 5.4.2.11, 5.4.2.12), encoded by Brachyspira_aalborgi_PC5587_u__.RAST.CDS.168.

Genes: Brachyspira_aalborgi_PC5587_u__.RAST.CDS.1247, Brachyspira_aalborgi_PC5587_u__.RAST.CDS.1016, Brachyspira_aalborgi_PC5587_u__.RAST.CDS.837, Brachyspira_aalborgi_PC5587_u__.RAST.CDS.1129, Brachyspira_aalborgi_PC5587_u__.RAST.CDS.1828, Brachyspira_aalborgi_PC5587_u__.RAST.CDS.647, Brachyspira_aalborgi_PC5587_u__.RAST.CDS.1497, Brachyspira_aalborgi_PC5587_u__.RAST.CDS.888, Brachyspira_aalborgi_PC5587_u__.RAST.CDS.1930, Brachyspira_aalborgi_PC5587_u__.RAST.CDS.2467, Brachyspira_aalborgi_PC5587_u__.RAST.CDS.1207, Brachyspira_aalborgi_PC5587_u__.RAST.CDS.2029, Brachyspira_aalborgi_PC5587_u__.RAST.CDS.1512, Brachyspira_aalborgi_PC5587_u__.RAST.CDS.770, Brachyspira_aalborgi_PC5587_u__.RAST.CDS.2058, Brachyspira_aalborgi_PC5587_u__.RAST.CDS.1525, Brachyspira_aalborgi_PC5587_u__.RAST.CDS.433, Brachyspira_aalborgi_PC5587_u__.RAST.CDS.1345, Brachyspira_aalborgi_PC5587_u__.RAST.CDS.1321, Brachyspira_aalborgi_PC5587_u__.RAST.CDS.2409, Brachyspira_aalborgi_PC5587_u__.RAST.CDS.2028, Brachyspira_aalborgi_PC5587_u__.RAST.CDS.168, Brachyspira_aalborgi_PC5587_u__.RAST.CDS.1102, Brachyspira_aalborgi_PC5587_u__.RAST.CDS.1995, Brachyspira_aalborgi_PC5587_u__.RAST.CDS.1544, Brachyspira_aalborgi_PC5587_u__.RAST.CDS.1749, Brachyspira_aalborgi_PC5587_u__.RAST.CDS.1553